Type V secretion system in Amniculibacterium G2-70

Genome GCF_014353055.1 (Bacteroidota); 1 of 4 orthologous groups present.

- TamB, Autotransporter translocation and assembly protein TamB (COG2911): H9Q20_RS03960 (WP_187478344.1, 1589 aa)
Not found in this genome: FhaC (COG2831), Hia (COG5295), EstA (COG5571)
